A KEGG organism pathway
Organism: Streptococcus salivarius CCHSS3 (Prokaryotes > Bacteria > Bacilli > Streptococcus)
Projected from a reference pathway through KEGG orthologs, so not all of it need apply to this organism.

Reactions
1-Hydroxymethylnaphthalene => 1-Naphthaldehyde. 1-Hydroxymethylnaphthalene + NAD+ <=> 1-Naphthaldehyde + NADH + H+ (R06917, EC 1.1.1.1). Catalysed by acetaldehyde dehydrogenase / alcohol dehydrogenase: adH2 (SALIVB_2019).
(2-Naphthyl)methanol => 2-Naphthaldehyde. (2-Naphthyl)methanol + NAD+ <=> 2-Naphthaldehyde + NADH + H+ (R06927, EC 1.1.1.1). Catalysed by acetaldehyde dehydrogenase / alcohol dehydrogenase: adH2.

Name of this pathway: Naphthalene degradation - Streptococcus salivarius CCHSS3
KEGG pathway ssr00626
Class: Metabolism > Xenobiotics biodegradation and metabolism
